Organism: Elaeis guineensis
Source: MapMan bin assignment (PLAZA 5.0)

Genes assigned to this bin (1):
- p5.00_sc00016_p0142

MapMan bin: Cellular respiration > oxidative phosphorylation > cytochrome c oxidase complex > accessory assembly components > membrane insertase component COX18/Oxa1
Identifier: 2.4.5.2.6
Parent bin: Cellular respiration > oxidative phosphorylation > cytochrome c oxidase complex > accessory assembly components
